One subsystem of EMBL GEMs Caloramator australicus RC3, a genome-scale metabolic model of Caloramator australicus RC3: 13 reactions and 17 genes.
The model file names no subsystems; reactions are grouped by the subsystem or pathway that their identifiers have in BiGG, VMH, KEGG or MetaCyc, so a group may be only a fragment of its pathway.

- L-Aspartate 4-semialdehyde + NADP+ + Phosphate <=> 4-Phospho-L-aspartate + H+ + NADPH in the cytosol. Aspartate-semialdehyde dehydrogenase (EC 1.2.1.11), encoded by WP_008907846.1.
- L-Aspartate + ATP <=> 4-Phospho-L-aspartate + ADP in the cytosol. Aspartate kinase (EC 2.7.2.4), encoded by WP_008907930.1 or WP_008909062.1.
- L-Allo-threonine + NADP+ <=> L-2-Amino-3-oxobutanoate + H+ + NADPH in the cytosol. L-allo-threonine dehydrogenase (EC 1.1.1.381), encoded by WP_008908685.1.
- L-Aspartate 4-semialdehyde + Pyruvate => 2,3-Dihydrodipicolinate + H+ + 2 H2O in the cytosol. Dihydrodipicolinate synthase, encoded by WP_008907845.1.
- 2,3-Dihydrodipicolinate + H+ + NADPH => NADP+ + 2,3,4,5-Tetrahydrodipicolinate in the cytosol. Dihydrodipicolinate reductase (NADPH) (EC 1.3.1.26), encoded by WP_008907844.1.
- H2O + Succinyl-CoA + 2,3,4,5-Tetrahydrodipicolinate => CoA + N-Succinyl-2-L-amino-6-oxoheptanedioate in the cytosol. Tetrahydrodipicolinate succinylase (EC 2.3.1.117), encoded by WP_008907837.1 or WP_008909540.1.
- 2-Oxoglutarate + N-Succinyl-LL-2,6-diaminoheptanedioate <=> L-Glutamate + N-Succinyl-2-L-amino-6-oxoheptanedioate in the cytosol. Succinyldiaminopimelate transaminase (EC 2.6.1.17), encoded by WP_083852872.1.
- ATP + L-Homoserine => ADP + H+ + O-Phospho-L-homoserine in the cytosol. Homoserine kinase (EC 2.7.1.39), encoded by WP_008910010.1.
- H2O + O-Phospho-L-homoserine => Phosphate + L-Threonine in the cytosol. Threonine synthase (EC 4.2.3.1), encoded by WP_008910011.1 or WP_083852908.1.
- H2O + N-Succinyl-LL-2,6-diaminoheptanedioate => LL-2,6-Diaminoheptanedioate + Succinate in the cytosol. Succinyl-diaminopimelate desuccinylase (EC 3.5.1.18), encoded by WP_008909504.1.
- LL-2,6-Diaminoheptanedioate <=> Meso-2,6-Diaminoheptanedioate in the cytosol. Diaminopimelate epimerase (EC 5.1.1.7), encoded by WP_008909430.1.
- Meso-2,6-Diaminoheptanedioate + H+ => CO2 + L-Lysine in the cytosol. Diaminopimelate decarboxylase (EC 4.1.1.20), encoded by WP_008907929.1.
- H+ + L-Lysine => 1,5-Diaminopentane + CO2 in the cytosol. Lysine decarboxylase (EC 4.1.1.18), encoded by WP_008907619.1 or WP_008908275.1.

Subsystem: Threonine and Lysine Metabolism